Pyrimidine metabolism in Bacillus methanolicus MGA3
Subsystem of EMBL GEMs Bacillus methanolicus MGA3, a genome-scale metabolic model of Bacillus methanolicus MGA3. It holds 5 reactions and 4 genes.
The model file names no subsystems; reactions are grouped by the subsystem or pathway that their identifiers have in BiGG, VMH, KEGG or MetaCyc, so a group may be only a fragment of its pathway.

1. DCMP deaminase, EC 3.5.4.12
   DCMP + H+ + H2O <=> DUMP + Ammonium  (cytosol)
   Genes: WP_004435857.1

2. DCTP deaminase, EC 3.5.4.13
   CTP + H+ + H2O => Ammonium + UTP  (cytosol)
   Genes: WP_003348225.1

3. Pyrimidine-nucleoside phosphorylase (cytosine), EC 2.4.2.2
   Cytosine + Alpha-D-Ribose 1-phosphate => Cytidine + Phosphate  (cytosol)
   Genes: WP_004435418.1

4. ITP:cytidine 5'-phosphotransferase, EC 2.7.1.48
   Cytidine + ITP => CMP + H+ + IDP  (cytosol)
   Genes: WP_004435918.1

5. Uridine kinase (ITP:Uridine), EC 2.7.1.48
   ITP + Uridine => H+ + IDP + UMP  (cytosol)
   Genes: WP_004435918.1